A KEGG organism pathway
Organism: Wallemia ichthyophaga (Eukaryotes > Fungi > Basidiomycetes > Wallemiomycetes)
Derived from the reference map by orthology, which does not show that the pathway is active here.

Reactions:
- trans,trans-Farnesyl diphosphate => Presqualene diphosphate. 2 trans,trans-Farnesyl diphosphate <=> Diphosphate + Presqualene diphosphate (R00702, EC 2.5.1.21). Catalysed by farnesyl-diphosphate farnesyltransferase: J056_001663.
- Presqualene diphosphate => Squalene. Presqualene diphosphate + NADPH + H+ <=> Diphosphate + Squalene + NADP+ (R02872, EC 2.5.1.21). Catalysed by farnesyl-diphosphate farnesyltransferase: J056_001663.
- Squalene => (S)-2,3-Epoxysqualene. Squalene + Oxygen + [Reduced NADPH---hemoprotein reductase] <=> (S)-2,3-Epoxysqualene + [Oxidized NADPH---hemoprotein reductase] + H2O (R02874, EC 1.14.14.17). Catalysed by squalene monooxygenase: J056_000439.

Name of this pathway: Sesquiterpenoid and triterpenoid biosynthesis - Wallemia ichthyophaga
KEGG pathway wic00909
Class: Metabolism > Metabolism of terpenoids and polyketides

Sesquiterpenoids (C15 terpenoids) are a group of terpenoids consisting of three isoprene units. They are derive from farnesyl diphosphate (FPP) and can be cyclized to produce various skeletal structures. Sesquiterpenoid biosynthesis begins with the loss of diphosphate from FPP under the action of sesquiterpene synthesis enzymes, generating an allylic cation that is highly susceptible to intramolecular attacks. Cyclization of the farnesyl cation may take place onto either of the remaining double bonds with the result that 6-, 10-, or 11-membered rings may be formed. Many sesquiterpenoids have been isolated from plants, fungi, marine organisms, and Streptomyces species. This map shows a few examples of acyclic and cyclic sesquiterpenoids.
